Organism: Euzebya pacifica. Proteins placed by automatic annotation (unreviewed entries).

Sub-pathway: (S)-malate from isocitrate
Step 2 of 2: malate synthase (EC 2.3.3.9). Genes: glcB (DVS28_a2773, A0A346XZ05)
  glyoxylate + acetyl-CoA + H2O = (S)-malate + CoA + H(+) [RHEA:18181]

Pathway: glyoxylate cycle (carbohydrate metabolism) in Euzebya pacifica.
